Organism: Caballeronia sordidicola. Proteins placed by automatic annotation (unreviewed entries).

Other members. Genes: AWB64_02051 (A0A158G026), BSU04_42460 (A0A226WN90), PAMC26510_14790 (A0A242MUZ2)

Pathway: nitrate reduction (assimilation) (nitrogen metabolism) in Caballeronia sordidicola.
